# Sulfur relay system - Pseudotamlana carrageenivorans
KEGG pathway taj04122
Organism: Pseudotamlana carrageenivorans (Prokaryotes > Bacteria > Bacteroidota > Pseudotamlana)
The steps and any description are KEGG's general ones. This genome's genes are matched to them by orthology.
Class: Genetic Information Processing > Folding, sorting and degradation

Interactions and regulation (reference wiring, genes placed by orthology):
  Key: -> activation, -| inhibition, => induced expression, =| repressed expression, --- binding, -+- dissociation, ..> indirect effect, -/- lost interaction, ... state change.
  C1A40_12270 [iscS] -> C1A40_14660 [TST]
  C1A40_00495 [moaD] --- C1A40_00500 [moeZR]
  C1A40_00495 [moaD] -> C1A40_00505 [MOCS2B]
  C1A40_12270 [iscS] -> C1A40_00500 [moeZR]

Genes:
  C1A40_12270: cysteine desulfurase [K04487; EC 2.8.1.7]
  C1A40_14660: sulfurtransferase [K01011; EC 2.8.1.1, 2.8.1.2]
  C1A40_17480: tRNA 2-thiouridine(34) synthase MnmA [K00566; EC 2.8.1.13]
  C1A40_00505: molybdopterin converting factor [K03635; EC 2.8.1.12]
  moaA (C1A40_00520): GTP 3',8-cyclase MoaA [K03639; EC 4.1.99.22]
  C1A40_00495: MoaD/ThiS family protein [K03636]
  C1A40_00500: dinucleotide-utilizing protein [K21147; EC 2.7.7.80, 2.7.7.-, 2.8.1.11, 2.8.1.-]
  C1A40_00515: bifunctional molybdenum cofactor biosynthesis protein MoaC/MoaB [K03637; EC 4.6.1.17]
  thiS (C1A40_06705): thiamine biosynthesis protein ThiS [K03154]
